Organism: Neoaquamicrobium microcysteis. Proteins placed by automatic annotation (unreviewed entries).

Sub-pathway: L-cysteine from L-serine
Step 1 of 2: serine O-acetyltransferase (EC 2.3.1.30). Genes: cysE (FY036_16925, A0A5D4GX20)
  L-serine + acetyl-CoA = O-acetyl-L-serine + CoA [RHEA:24560]

Pathway: L-cysteine biosynthesis (amino-acid biosynthesis) in Neoaquamicrobium microcysteis.
